Pathway: Nucleocytoplasmic transport - Natrialba magadii
KEGG pathway nmg03013
Organism: Natrialba magadii (Prokaryotes > Archaea > Methanobacteriota > Natrialba)
Genes are placed on KEGG's reference pathway by orthology. The organism may not use every step.
Class: Genetic Information Processing > Translation

[Genes]
  Nmag_0200: homolog to translation elongation factor aEF-1 alpha subunit [K03231]
  tef1a1 (Nmag_2516): translation elongation factor aEF-1 alpha subunit [K03231]
  tef1a2 (Nmag_3261): translation elongation factor aEF-1 alpha subunit [K03231]
  Nmag_2033: NMD3 family protein [K07562]
